Iron-sulfur cluster biosynthesis in Pisolithus tinctorius Marx 270

Class: Cofactor biosynthesis. Proteins placed by automatic annotation (unreviewed entries).

Other members. Genes: M404DRAFT_695757 (A0A0C3PU83)
